phenylpropanoid biosynthesis

Organism: Oropetium thomaeum
Source: OthomaeumCyc enzyme list, placed on PMN pathways by enzyme name (computationally predicted pathway/genome database)

Identifier: PWY-361
Synonyms: monolignol biosynthesis; monolignols biosynthesis; lignin biosynthesis
Pathway class: Lignin Biosynthesis; Secondary Cell Wall
Linked pathways: NADPH -> (S)-malate + NADP+ => pyruvate + CO2 + NADPH; sinapaldehyde -> ferulate and sinapate biosynthesis; coniferaldehyde -> monolignol glucosides biosynthesis -> ferulate and sinapate biosynthesis; 4-coumarate -> phenylpropanoid biosynthesis, initial reactions
Evidence in the reference record: experimental
References: PMID 14503002, 11960740

Summary (from the reference record of this pathway):
Lignin is a three dimensional polymer of phenylpropanoid alcohols (monolignols). Lignin is always associated with cell wall cellulose and hemicellulose, and provides mechanical rigidity to plant-supporting and plant-conducting tissues. There are three monolignols, p-coumaryl alcohol, coniferyl alcohol, and sinapyl alcohol. The relative amounts of these monolignols found in lignin show plant specificity. Gymnosperm lignins contain mainly coniferyl alcohol, angiosperm lignins contain both coniferyl alcohol and sinapyl alcohol, whereas all three types of monolignols are found within lignins of grasses. The transport of monolignols to the cell wall and their lignification to lignin is poorly understood. These events possibly involve glucosylation. Lignification is possibly catalyzed by peroxidase. In the past decade, the lignin biosynthesis pathway has been redrawn several times based on new genetic and biochemical evidences. The pathway depicted here only illustrates the major routes to lignin monomers.

Reaction steps:
1. 4-coumarate + coenzyme A + ATP => (E)-4-coumaroyl-CoA + AMP + diphosphate (EC 6.2.1.12; 4-COUMARATE--COA-LIGASE-RXN)
   enzyme: 4-coumarate--CoA ligase, encoded by Oropetium_20150105_00109, Oropetium_20150105_22629, Oropetium_20150105_15707, Oropetium_20150105_02176, Oropetium_20150105_18369, Oropetium_20150105_09151, Oropetium_20150105_19357
2. L-quinate + (E)-4-coumaroyl-CoA => trans-5-O-(4-coumaroyl)-D-quinate + coenzyme A (EC 2.3.1.133; RXN-2601)
   no enzyme is linked to this step in the database
3. H+ + trans-5-O-(4-coumaroyl)-D-quinate + dioxygen + NADPH => chlorogenate + H2O + NADP+ (EC 1.14.13.36; 1.14.13.36-RXN)
   enzyme: trans-5-O-(4-coumaroyl)-D-quinate,NADPH:oxygen oxidoreductase (3-hydroxylating), encoded by Oropetium_20150105_18614, Oropetium_20150105_18923, Oropetium_20150105_03410
4. chlorogenate + coenzyme A <=> (E)-caffeoyl-CoA + L-quinate (EC 2.3.1; RXN-2622)
   no enzyme is linked to this step in the database
5. shikimate + (E)-4-coumaroyl-CoA => 4-coumaroylshikimate + coenzyme A (EC 2.3.1.133; 2.3.1.133-RXN)
   enzyme: shikimate O-hydroxycinnamoyltransferase, encoded by Oropetium_20150105_12020, Oropetium_20150105_05865, Oropetium_20150105_21008, Oropetium_20150105_14457, Oropetium_20150105_02737
   follows step 1
6. 4-coumaroylshikimate + NADPH + dioxygen + H+ => 5-O-caffeoylshikimate + NADP+ + H2O (EC 1.14.13.36; RXN-2581)
   enzyme: p-coumaroyl ester 3'-hydroxylase, encoded by Oropetium_20150105_18614, Oropetium_20150105_18923, Oropetium_20150105_03410
7. 5-O-caffeoylshikimate + coenzyme A => (E)-caffeoyl-CoA + shikimate (EC 2.3.1; RXN-2621)
   enzyme: caffeoyl-CoA:shikimate O-(hydroxycinnamoyl)transferase, encoded by Oropetium_20150105_13712, Oropetium_20150105_13827, Oropetium_20150105_13841, Oropetium_20150105_12825, Oropetium_20150105_16849, Oropetium_20150105_14941
8. S-adenosyl-L-methionine + (E)-caffeoyl-CoA => H+ + feruloyl-CoA + S-adenosyl-L-homocysteine (EC 2.1.1.104; CAFFEOYL-COA-O-METHYLTRANSFERASE-RXN)
   enzyme: caffeoyl-CoA O-methyltransferase, encoded by Oropetium_20150105_24046, Oropetium_20150105_05552, Oropetium_20150105_23384, Oropetium_20150105_20296
   follows step 4
9. H+ + feruloyl-CoA + NADPH => coniferaldehyde + NADP+ + coenzyme A (EC 1.2.1.44; RXN-1106)
   enzyme: Cinnamoyl-CoA reductase, encoded by Oropetium_20150105_18755, Oropetium_20150105_13920, Oropetium_20150105_18757, Oropetium_20150105_13799, Oropetium_20150105_17301, Oropetium_20150105_20151, Oropetium_20150105_02211, Oropetium_20150105_18395, Oropetium_20150105_23741, Oropetium_20150105_26205, Oropetium_20150105_04598, Oropetium_20150105_03778, Oropetium_20150105_23267, Oropetium_20150105_11830, Oropetium_20150105_28028, Oropetium_20150105_17423, Oropetium_20150105_17549, Oropetium_20150105_23787
   enzyme: cinnamoyl-CoA reductase, encoded by Oropetium_20150105_05492, Oropetium_20150105_23266
10. H+ + coniferaldehyde + NADPH + dioxygen => 5-hydroxy-coniferaldehyde + NADP+ + H2O (EC 1.14.13; RXN-1142)
   no enzyme is linked to this step in the database
11. S-adenosyl-L-methionine + 5-hydroxy-coniferaldehyde => H+ + S-adenosyl-L-homocysteine + sinapaldehyde (EC 2.1.1.68; RXN-1143)
   no enzyme is linked to this step in the database
12. sinapaldehyde + NADPH + H+ => sinapyl alcohol + NADP+ (EC 1.1.1.195; RXN-1125)
   enzyme: Cinnamyl-alcohol dehydrogenase, encoded by Oropetium_20150105_13984, Oropetium_20150105_23398, Oropetium_20150105_06017, Oropetium_20150105_01666, Oropetium_20150105_15815, Oropetium_20150105_21037, Oropetium_20150105_18428, Oropetium_20150105_09180, Oropetium_20150105_24340, Oropetium_20150105_24342, Oropetium_20150105_26173, Oropetium_20150105_23159, Oropetium_20150105_17669, Oropetium_20150105_17674, Oropetium_20150105_17668
13. coniferaldehyde + NADPH + H+ => coniferyl alcohol + NADP+ (EC 1.1.1.195, 1.1.1.194; RXN-2602)
   enzyme: Cinnamyl-alcohol dehydrogenase, encoded by Oropetium_20150105_13984, Oropetium_20150105_23398, Oropetium_20150105_06017, Oropetium_20150105_01666, Oropetium_20150105_15815, Oropetium_20150105_21037, Oropetium_20150105_18428, Oropetium_20150105_09180, Oropetium_20150105_24340, Oropetium_20150105_24342, Oropetium_20150105_26173, Oropetium_20150105_23159, Oropetium_20150105_17669, Oropetium_20150105_17674, Oropetium_20150105_17668
   follows step 9
14. (E)-4-coumaroyl-CoA + NADPH + H+ => 4-coumaraldehyde + NADP+ + coenzyme A (EC 1.2.1.44; RXN-1101)
   enzyme: coumaroyl coenzyme A reductase, encoded by Oropetium_20150105_17302, Oropetium_20150105_05493
   follows step 1
15. 4-coumaraldehyde + NADPH + H+ => 4-coumaryl alcohol + NADP+ (EC 1.1.1.195; RXN-1102)
   enzyme: Cinnamyl-alcohol dehydrogenase, encoded by Oropetium_20150105_13984, Oropetium_20150105_23398, Oropetium_20150105_06017, Oropetium_20150105_01666, Oropetium_20150105_15815, Oropetium_20150105_21037, Oropetium_20150105_18428, Oropetium_20150105_09180, Oropetium_20150105_24340, Oropetium_20150105_24342, Oropetium_20150105_26173, Oropetium_20150105_23159, Oropetium_20150105_17669, Oropetium_20150105_17674, Oropetium_20150105_17668

Genes (62): Oropetium_20150105_00109, Oropetium_20150105_22629, Oropetium_20150105_15707, Oropetium_20150105_02176, Oropetium_20150105_18369, Oropetium_20150105_09151, Oropetium_20150105_19357, Oropetium_20150105_18614, Oropetium_20150105_18923, Oropetium_20150105_03410, Oropetium_20150105_12020, Oropetium_20150105_05865, Oropetium_20150105_21008, Oropetium_20150105_14457, Oropetium_20150105_02737, Oropetium_20150105_13712, Oropetium_20150105_13827, Oropetium_20150105_13841, Oropetium_20150105_12825, Oropetium_20150105_16849, Oropetium_20150105_14941, Oropetium_20150105_24046, Oropetium_20150105_05552, Oropetium_20150105_23384, Oropetium_20150105_20296, Oropetium_20150105_18755, Oropetium_20150105_13920, Oropetium_20150105_18757, Oropetium_20150105_13799, Oropetium_20150105_17301, Oropetium_20150105_20151, Oropetium_20150105_05492, Oropetium_20150105_02211, Oropetium_20150105_18395, Oropetium_20150105_23741, Oropetium_20150105_26205, Oropetium_20150105_04598, Oropetium_20150105_03778, Oropetium_20150105_23266, Oropetium_20150105_23267, Oropetium_20150105_11830, Oropetium_20150105_28028, Oropetium_20150105_17423, Oropetium_20150105_17549, Oropetium_20150105_23787, Oropetium_20150105_13984, Oropetium_20150105_23398, Oropetium_20150105_06017, Oropetium_20150105_01666, Oropetium_20150105_15815, Oropetium_20150105_21037, Oropetium_20150105_18428, Oropetium_20150105_09180, Oropetium_20150105_24340, Oropetium_20150105_24342, Oropetium_20150105_26173, Oropetium_20150105_23159, Oropetium_20150105_17669, Oropetium_20150105_17674, Oropetium_20150105_17668, Oropetium_20150105_17302, Oropetium_20150105_05493
